# RNA polymerase - Treponema vincentii
KEGG pathway trz03020
Organism: Treponema vincentii (Prokaryotes > Bacteria > Spirochaetota > Treponema)
Genes are placed on KEGG's reference pathway by orthology. The organism may not use every step.
Class: Genetic Information Processing > Transcription

Genes
rpoB (GWP43_10250): DNA-directed RNA polymerase subunit beta [K03043; EC 2.7.7.6]
rpoC (GWP43_10245): DNA-directed RNA polymerase subunit beta' [K03046; EC 2.7.7.6]
GWP43_12310: DNA-directed RNA polymerase subunit alpha [K03040; EC 2.7.7.6]
GWP43_08255: DNA-directed RNA polymerase subunit omega [K03060; EC 2.7.7.6]
